Organism: Gordonia polyisoprenivorans VH2. Proteins placed by automatic annotation (unreviewed entries).

Member: phenylacetate--CoA ligase (EC 6.2.1.30). Genes: paaF (GPOL_c41640, H6MTT9)
  2-phenylacetate + ATP + CoA = phenylacetyl-CoA + AMP + diphosphate [RHEA:20956]

Pathway: phenylacetate degradation (aromatic compound metabolism) in Gordonia polyisoprenivorans VH2.
